Organism: Homo sapiens
Modification: phosphorylation
Evidence: text mining, prediction, high-throughput screens or automatic expansion of pathway diagrams; not curated as such by hand; the effect may be indirect

Proteins and sites reported downstream:
[this protein]: Ser158 [REACH; PMID 32518374]
CHEK1: Ser345 [REACH; PMID 27050524]
STAT3: Tyr705 [REACH; PMID 27449264]

Upstream protein: BAZ1B
Protein name: Tyrosine-protein kinase BAZ1B